# Photosynthesis > calvin cycle > ribulose-1,5-bisphosphat carboxylase/oxygenase (RuBisCo) activity > RuBisCo regulation > rbcL-mRNA stability factor (MRL1)

Organism: Lotus japonicus
Source: MapMan bin assignment (PLAZA 5.0)

Genes assigned to this bin (1):
- Lj3g0021328

Identifier: 1.2.1.3.5
Parent bin: Photosynthesis > calvin cycle > ribulose-1,5-bisphosphat carboxylase/oxygenase (RuBisCo) activity > RuBisCo regulation
